One subsystem of AGORA2 Lactobacillus brevis KB290, a genome-scale metabolic model of Lactobacillus brevis KB290, version 2.01: 11 reactions and 19 genes.
Reactions are grouped by the subsystem they have in other AGORA2 strains.

- N-acetyl-D-glucosamine 6-phosphate(2-) <-> N-Acetyl-D-glucosamine 1-phosphate in the cytoplasm. Phosphoacetylglucosamine Mutase (EC 5.4.2.3), encoded by WP_011668297.1 or LVISKB_RS07630 or LVISKB_RS10325 or WP_015474344.1.
- N-Acetyl-D-glucosamine 1-phosphate + H+ + UTP -> Diphosphate + UDP-N-acetyl-alpha-D-glucosamine(2-) in the cytoplasm. UDP-N-Acetylglucosamine Diphosphorylase (EC 2.7.7.23), encoded by 1001583.3.473_5_4.peg.
- UDP-N-acetyl-alpha-D-glucosamine(2-) <-> UDP-N-acetyl-D-mannosamine in the cytoplasm. UDP-N-acetylglucosamine 2-epimerase (EC 5.1.3.14), encoded by LVISKB_RS07530 or WP_015473954.1.
- UDP-N-acetyl-D-mannosamine + Undecaprenyl diphospho N-acetyl-glucosamine <-> N-Acetyl-beta-D-mannosaminyl-1,4-N-acetyl-D- glucosaminyldiphosphoundecaprenol + H+ + UDP in the cytoplasm. beta-1,4-N-acetylmannosaminyltransferase (EC 2.4.1.187), encoded by LVISKB_RS02710 or WP_015473363.1.
- H2O + UDP-N-acetyl-alpha-D-glucosamine(2-) <-> N-acetyl-D-mannosamine + H+ + UDP in the cytoplasm. UDP-N-acetyl-D-glucosamine 2-epimerase (Hydrolysis) (EC 3.2.1.183, 5.1.3.14, 5.1.3.7), encoded by WP_015473954.1 or LVISKB_RS07530.
- UDP-N-acetyl-alpha-D-glucosamine(2-) <-> UDP-N-acetyl-D-galactosamine(2-) in the cytoplasm. UDP-N-Acetylglucosamine 4-Epimerase (EC 5.1.3.7), encoded by LVISKB_RS09520.
- Phosphoenolpyruvate + UDP-N-acetyl-alpha-D-glucosamine(2-) <-> phosphate + UDP-N-acetyl-3-O-(1-carboxyvinyl)-D-glucosamine in the cytoplasm. UDP-N-acetylglucosamine 1-carboxyvinyltransferase (EC 2.5.1.7), encoded by WP_011668145.1 or LVISKB_RS02430 or LVISKB_RS03885 or WP_041815178.1.
- N-acetyl-D-glucosamine 6-phosphate(2-) + H2O -> Acetate + D-Glucosamine 6-phosphate in the cytoplasm. N-Acetylglucosamine-6-Phosphate Deacetylase (EC 3.5.1.25), encoded by WP_041815193.1 or LVISKB_RS02695.
- D-Glucosamine 6-phosphate + H2O -> D-Fructose 6-phosphate + Ammonium in the cytoplasm. Glucosamine-6-Phosphate Deaminase (EC 3.5.99.6), encoded by WP_024525595.1 or LVISKB_RS03435.
- D-Fructose 6-phosphate + L-glutamine -> D-Glucosamine 6-phosphate + L-glutamate in the cytoplasm. Glutamine-Fructose-6-Phosphate Transaminase (EC 2.6.1.16), encoded by 1001583.3.688.peg.
- UDP-glucosamine <-> UDP-galactosamine in the cytoplasm. UDPglucosamine 4-epimerase, encoded by LVISKB_RS09520.

Genes: WP_011668297.1, LVISKB_RS07630, LVISKB_RS10325, WP_015474344.1, WP_041815193.1, LVISKB_RS02695, LVISKB_RS09520, WP_024525595.1, LVISKB_RS03435, 1001583.3.688.peg, LVISKB_RS02710, WP_015473363.1, LVISKB_RS07530, WP_015473954.1, WP_011668145.1, LVISKB_RS02430, LVISKB_RS03885, WP_041815178.1, 1001583.3.473_5_4.peg

Subsystem: Aminosugar metabolism